# 9 > 2 > 2 > 4

Organism: Solanum tuberosum
Source: MapMan bin assignment (Mercator4 v7, UniTato)

Genes assigned to this bin (2):
- Soltu.DM.01G045380
- Soltu.DM.07G001200

Identifier: 9.2.2.4
Parent bin: Redox homeostasis > glutathione-based redox regulation > glutathione degradation
